Pathway: Lysine biosynthesis - Clostridium acetobutylicum EA 2018
KEGG pathway cay00300
Organism: Clostridium acetobutylicum EA 2018 (Prokaryotes > Bacteria > Clostridia > Clostridium)
The steps and any description are KEGG's general ones. This genome's genes are matched to them by orthology.
Class: Metabolism > Amino acid metabolism

## Lysine biosynthesis, succinyl-DAP pathway, aspartate => lysine (module M00016, complete in this genome)
1) L-Aspartate => 4-Phospho-L-aspartate. ATP + L-Aspartate <=> ADP + 4-Phospho-L-aspartate (R00480, EC 2.7.2.4). Catalysed by aspartate kinase: CEA_G0285, dapG (CEA_G1823).
2) 4-Phospho-L-aspartate => L-Aspartate 4-semialdehyde. L-Aspartate 4-semialdehyde + Orthophosphate + NADP+ <=> 4-Phospho-L-aspartate + NADPH + H+ (R02291, EC 1.2.1.11). Catalysed by aspartate-semialdehyde dehydrogenase: asd (CEA_G0022), CEA_G0582.
3) L-Aspartate 4-semialdehyde => (2S,4S)-4-Hydroxy-2,3,4,5-tetrahydrodipicolinate. L-Aspartate 4-semialdehyde + Pyruvate <=> (2S,4S)-4-Hydroxy-2,3,4,5-tetrahydrodipicolinate + H2O (R10147, EC 4.3.3.7). Catalysed by 4-hydroxy-tetrahydrodipicolinate synthase: dapA (CEA_G2393), CEA_G3607.
4) (2S,4S)-4-Hydroxy-2,3,4,5-tetrahydrodipicolinate => 2,3,4,5-Tetrahydrodipicolinate. 2,3,4,5-Tetrahydrodipicolinate + NAD+ + H2O <=> (2S,4S)-4-Hydroxy-2,3,4,5-tetrahydrodipicolinate + NADH + H+ (R04198, EC 1.17.1.8). Catalysed by 4-hydroxy-tetrahydrodipicolinate reductase: dapB (CEA_G2394). Alternatively: 2,3,4,5-Tetrahydrodipicolinate + NADP+ + H2O <=> (2S,4S)-4-Hydroxy-2,3,4,5-tetrahydrodipicolinate + NADPH + H+ (R04199, EC 1.17.1.8). Catalysed by 4-hydroxy-tetrahydrodipicolinate reductase: dapB.
5) 2,3,4,5-Tetrahydrodipicolinate => N-Succinyl-2-L-amino-6-oxoheptanedioate. Succinyl-CoA + 2,3,4,5-Tetrahydrodipicolinate + H2O <=> CoA + N-Succinyl-2-L-amino-6-oxoheptanedioate (R04365, EC 2.3.1.117). Catalysed by 2,3,4,5-tetrahydropyridine-2,6-dicarboxylate N-succinyltransferase: dapD (CEA_G2396).
6) N-Succinyl-2-L-amino-6-oxoheptanedioate <=> N-Succinyl-LL-2,6-diaminoheptanedioate. N-Succinyl-LL-2,6-diaminoheptanedioate + 2-Oxoglutarate <=> N-Succinyl-2-L-amino-6-oxoheptanedioate + L-Glutamate (R04475, EC 2.6.1.17). Catalysed by acetylornithine/N-succinyldiaminopimelate aminotransferase: argD (CEA_G2403).
7) N-Succinyl-LL-2,6-diaminoheptanedioate => LL-2,6-Diaminoheptanedioate. N-Succinyl-LL-2,6-diaminoheptanedioate + H2O <=> Succinate + LL-2,6-Diaminoheptanedioate (R02734, EC 3.5.1.18). Catalysed by succinyl-diaminopimelate desuccinylase: CEA_G2732.
8) LL-2,6-Diaminoheptanedioate <=> meso-2,6-Diaminoheptanedioate (R02735, EC 5.1.1.7). Catalysed by diaminopimelate epimerase: dapF (CEA_G2633).
9) meso-2,6-Diaminoheptanedioate => L-Lysine. meso-2,6-Diaminoheptanedioate <=> L-Lysine + CO2 (R00451, EC 4.1.1.20). Catalysed by diaminopimelate decarboxylase: lisA (CEA_G0621).

## Further reactions
* N-Acetyl-L-2-amino-6-oxopimelate => N6-Acetyl-LL-2,6-diaminoheptanedioate. N6-Acetyl-LL-2,6-diaminoheptanedioate + 2-Oxoglutarate <=> N-Acetyl-L-2-amino-6-oxopimelate + L-Glutamate (R04467, EC 2.6.1.-). Catalysed by aminotransferase: patA (CEA_G0385).
* 2,3,4,5-Tetrahydrodipicolinate <=> LL-2,6-Diaminoheptanedioate. LL-2,6-Diaminoheptanedioate + 2-Oxoglutarate <=> 2,3,4,5-Tetrahydrodipicolinate + L-Glutamate + H2O (R07613, EC 2.6.1.83). Catalysed by LL-diaminopimelate aminotransferase: CEA_G1728.
* meso-2,6-Diaminoheptanedioate => UDP-N-acetylmuramoyl-L-alanyl-gamma-D-glutamyl-meso-2,6-diaminopimelate. ATP + UDP-N-acetylmuramoyl-L-alanyl-D-glutamate + meso-2,6-Diaminoheptanedioate <=> ADP + Orthophosphate + UDP-N-acetylmuramoyl-L-alanyl-gamma-D-glutamyl-meso-2,6-diaminopimelate (R02788, EC 6.3.2.13). Catalysed by UDP-N-acetylmuramoyl-L-alanyl-D-glutamate--2,6-diaminopimelate ligase: CEA_G2143, murE (CEA_G2827).
* UDP-N-acetylmuramoyl-L-alanyl-gamma-D-glutamyl-meso-2,6-diaminopimelate => UDP-N-acetylmuramoyl-L-alanyl-D-glutamyl-6-carboxy-L-lysyl-D-alanyl-D-alanine. ATP + UDP-N-acetylmuramoyl-L-alanyl-gamma-D-glutamyl-meso-2,6-diaminopimelate + D-Alanyl-D-alanine <=> ADP + Orthophosphate + UDP-N-acetylmuramoyl-L-alanyl-D-glutamyl-6-carboxy-L-lysyl-D-alanyl-D-alanine (R04617, EC 6.3.2.10). Catalysed by UDP-N-acetylmuramoyl-tripeptide--D-alanyl-D-alanine ligase: CEA_G2142.
* L-Homoserine <=> L-Aspartate 4-semialdehyde. L-Homoserine + NAD+ <=> L-Aspartate 4-semialdehyde + NADH + H+ (R01773, EC 1.1.1.3). Catalysed by homoserine dehydrogenase: CEA_G1009.
* L-Homoserine <=> L-Aspartate 4-semialdehyde. L-Homoserine + NADP+ <=> L-Aspartate 4-semialdehyde + NADPH + H+ (R01775, EC 1.1.1.3). Catalysed by homoserine dehydrogenase: CEA_G1009.

## Compounds on the reference map, across all species
Acetyl-CoA; 2-Oxoglutarate; L-Lysine; L-Aspartate; L-Homoserine; 2-Oxoadipate; L-Aspartate 4-semialdehyde; N6-(L-1,3-Dicarboxypropyl)-L-lysine; LL-2,6-Diaminoheptanedioate; meso-2,6-Diaminoheptanedioate; L-2-Aminoadipate; (R)-2-Hydroxybutane-1,2,4-tricarboxylate; 4-Phospho-L-aspartate; L-2-Amino-6-oxoheptanedioate; 2,3,4,5-Tetrahydrodipicolinate; (Z)-But-1-ene-1,2,4-tricarboxylate; L-2-Aminoadipate 6-semialdehyde; N6-Acetyl-LL-2,6-diaminoheptanedioate; N-Succinyl-LL-2,6-diaminoheptanedioate; N-Succinyl-2-L-amino-6-oxoheptanedioate; UDP-N-acetylmuramoyl-L-alanyl-gamma-D-glutamyl-meso-2,6-diaminopimelate; UDP-N-acetylmuramoyl-L-alanyl-D-glutamyl-6-carboxy-L-lysyl-D-alanyl-D-alanine; alpha-Aminoadipoyl-S-acyl enzyme; N-Acetyl-L-2-amino-6-oxopimelate; L-2-Aminoadipate adenylate; Homoisocitrate; L-Pyrrolysine; LysW-gamma-L-alpha-aminoadipate; LysW-gamma-L-alpha-aminoadipyl 6-phosphate; LysW-gamma-L-alpha-aminoadipate 6-semialdehyde; LysW-gamma-L-lysine; (2S,4S)-4-Hydroxy-2,3,4,5-tetrahydrodipicolinate; (2R,3R)-3-Methylornithine; (2R,3R)-3-Methylornithinyl-N6-lysine; (2R,3R)-3-Methylglutamyl-5-semialdehyde-N6-lysine

## Modules complete in this genome
* Lysine biosynthesis, DAP aminotransferase pathway, aspartate => lysine (M00527)
* Lysine biosynthesis, succinyl-DAP pathway, aspartate => lysine (M00016)

## Related pathways
* Glycolysis / Gluconeogenesis; Citrate cycle (TCA cycle); Alanine, aspartate and glutamate metabolism; Glycine, serine and threonine metabolism; Lysine degradation; Peptidoglycan biosynthesis; Pyruvate metabolism
